L-rhamnose metabolism in Massilia glaciei

Class: Carbohydrate metabolism. Proteins placed by automatic annotation (unreviewed entries).

Member: L-rhamnose mutarotase (EC 5.1.3.32). Genes: rhaM (C7C56_013740, A0A2U2HK08)
  alpha-L-rhamnose = beta-L-rhamnose [RHEA:25584]
